Histidine biosynthesis in Leclercia adecarboxylata USDA-ARS-USMARC-60222

Genome GCF_001518835.1 (Gammaproteobacteria); 11 of 11 orthologous groups present.

- PrsA, Phosphoribosylpyrophosphate synthetase (COG0462; EC 2.7.6.1): APT61_RS09170 (WP_003856663.1, 315 aa)
- HisG, ATP phosphoribosyltransferase (COG0040; EC 2.4.2.17): APT61_RS07860 (WP_032612332.1, 299 aa)
- HisI2, Phosphoribosyl-ATP pyrophosphohydrolase (COG0140; EC 3.6.1.31): APT61_RS07825 (WP_059307573.1, 203 aa)
- HisI1, Phosphoribosyl-AMP cyclohydrolase (COG0139; EC 3.5.4.19): APT61_RS07825 (WP_059307573.1, 203 aa)
- HisA, Phosphoribosylformimino-5-aminoimidazole carboxamide ribonucleotide (ProFAR) isomerase (COG0106; EC 5.3.1.16): APT61_RS07835 (WP_059307575.1, 245 aa)
- HisF, Imidazole glycerol-phosphate, synthase subunit (COG0107; EC 4.3.2.10): APT61_RS07830 (WP_059307574.1, 258 aa)
- HisH, Imidazole glycerol-phosphate synthase, glutamine amidotransferase subunit (COG0118; EC 4.3.2.10): APT61_RS07840 (WP_032612340.1, 196 aa)
- HisB2, Imidazole glycerol-phosphate dehydratase (COG0131; EC 4.2.1.19): APT61_RS07845 (WP_059307576.1, 355 aa)
- HisB1/GmhB, Histidinol phosphatase, HAD superfamily (COG0241; EC 3.1.3.15): APT61_RS07845 (WP_059307576.1, 355 aa), APT61_RS18105 (WP_059308689.1, 188 aa)
- HIS2, Histidinol phosphatase, PHP family (COG1387; EC 3.1.3.15): APT61_RS14265 (WP_059308289.1, 245 aa)
- HisD, Histidinol dehydrogenase (COG0141; EC 1.1.1.23): APT61_RS07855 (WP_032612334.1, 434 aa), APT61_RS12775 (WP_059308125.1, 436 aa), APT61_RS12800 (WP_059308129.1, 440 aa)
